Oxidative phosphorylation - Labrenzia sp. THAF35
KEGG pathway labt00190
Organism: Labrenzia sp. THAF35 (Prokaryotes > Bacteria > Alphaproteobacteria > Labrenzia)
Derived from the reference map by orthology, which does not show that the pathway is active here.
Class: Metabolism > Energy metabolism

Reactions:
  Succinate + Quinone => Fumarate + Hydroquinone. Quinone + Succinate <=> Hydroquinone + Fumarate (R02164, EC 1.3.5.1). Catalysed by succinate dehydrogenase flavoprotein subunit: sdhA (FIU93_03560); succinate dehydrogenase iron-sulfur subunit: sdhB (FIU93_03550); succinate dehydrogenase cytochrome b subunit: sdhC (FIU93_03570); succinate dehydrogenase membrane anchor subunit: FIU93_03565.
  Ubiquinone + NADH + H+ => Ubiquinol + NAD+. Ubiquinone + NADH + H+ + 4 H+ <=> Ubiquinol + NAD+ + 4 H+ (R11945, EC 7.1.1.2). Catalysed by NADH-quinone oxidoreductase subunit A: ndhC (FIU93_19315); NADH-quinone oxidoreductase subunit B: nuoB (FIU93_19320); NADH-quinone oxidoreductase subunit C: nuoC1 (FIU93_19325); NADH-quinone oxidoreductase subunit D: nuoD (FIU93_19340); NADH-quinone oxidoreductase subunit E: nqo1 (FIU93_19345); NADH-quinone oxidoreductase subunit F: nqo2 (FIU93_19350); NADH-quinone oxidoreductase subunit G: nqo3 (FIU93_19355); NADH-quinone oxidoreductase subunit H: nuoH (FIU93_19360); NADH-quinone oxidoreductase subunit I: nuoI (FIU93_19370); NADH-quinone oxidoreductase subunit J: nuoJ (FIU93_19375); NADH-quinone oxidoreductase subunit K: nuoK (FIU93_19380); NADH-quinone oxidoreductase subunit L: nuoL2 (FIU93_19385); NADH-quinone oxidoreductase subunit M: nuoM (FIU93_19390); NADH-quinone oxidoreductase subunit N: nuoN (FIU93_19395).

Other genes on the map:
  petA (FIU93_12880): Ubiquinol-cytochrome c reductase iron-sulfur subunit [K00411; EC 7.1.1.8]
  fbcH1 (FIU93_12885): Cytochrome b/c1 [K00410, K00412]
  fbcH2 (FIU93_12890): Cytochrome b/c1 [K00413]
  ctaB (FIU93_00720): Protoheme IX farnesyltransferase [K02257; EC 2.5.1.141]
  cyoD (FIU93_18315): Cytochrome bo(3) ubiquinol oxidase subunit 4 [K02300]
  ctaE1 (FIU93_00705): Cytochrome c oxidase subunit 3 [K02276; EC 7.1.1.9]
  ctaD (FIU93_00725): Cytochrome c oxidase subunit 1 [K02274; EC 7.1.1.9]
  ctaC (FIU93_00730): Cytochrome c oxidase subunit 2 precursor [K02275; EC 7.1.1.9]
  ctaG (FIU93_00710): Cytochrome c oxidase assembly protein CtaG [K02258]
  ctaA (FIU93_24470): Heme A synthase [K02259; EC 1.17.99.9]
  FIU93_27780: hypothetical protein [K00404; EC 7.1.1.9]
  FIU93_27775: Cytochrome C oxidase, mono-heme subunit/FixO [K00405]
  FIU93_27770: Cbb3-type cytochrome oxidase component FixQ [K00407]
  fixP (FIU93_27765): Cbb3-type cytochrome c oxidase subunit FixP [K00406]
  cyoC (FIU93_18310): Cytochrome bo(3) ubiquinol oxidase subunit 3 [K02299]
  cyoB (FIU93_18305): Cytochrome bo(3) ubiquinol oxidase subunit 1 [K02298; EC 7.1.1.3]
  cyoA (FIU93_18300): Cytochrome bo(3) ubiquinol oxidase subunit 2 precursor [K02297; EC 7.1.1.3]
  cydA (FIU93_23190): Cytochrome bd-I ubiquinol oxidase subunit 1 [K00425; EC 7.1.1.7]
  cydB (FIU93_23185): Cytochrome bd-I ubiquinol oxidase subunit 2 [K00426; EC 7.1.1.7]
  cydX (FIU93_23180): Cytochrome bd ubiquinol oxidase subunit X [K00424; EC 7.1.1.7]
  FIU93_01130: Cytochrome c-554 precursor [K08738]
  cycM (FIU93_03695): Cytochrome c-552 [K08738]
  FIU93_11600: Cytochrome c2 [K08738]
  FIU93_29225: Cytochrome c2 [K08738]
  atpA (FIU93_03365): ATP synthase subunit alpha [K02111; EC 7.1.2.2, 7.2.2.1]
  atpD (FIU93_03355): ATP synthase subunit beta [K02112; EC 7.1.2.2, 7.2.2.1]
  atpG (FIU93_03360): ATP synthase gamma chain [K02115]
  atpH (FIU93_03370): ATP synthase subunit delta [K02113]
  atpC (FIU93_03350): ATP synthase epsilon chain [K02114]
  atpB (FIU93_00455): ATP synthase subunit a [K02108]
  atpF1 (FIU93_00440): ATP synthase subunit b precursor [K02109]
  atpF2 (FIU93_00445): ATP synthase subunit b 2 [K02109]
  atpE (FIU93_00450): ATP synthase subunit c [K02110]
  ntpA (FIU93_04740): V-type sodium ATPase catalytic subunit A [K02117; EC 7.1.2.2, 7.2.2.1]
  ntpB (FIU93_04770): V-type sodium ATPase subunit B [K02118]
  FIU93_04765: V-type ATP synthase subunit D [K02120]
  FIU93_04750: V-type ATP synthase subunit E [K02121]
  FIU93_04760: V-type ATP synthase subunit I [K02123]
  ntpK (FIU93_04755): V-type sodium ATPase subunit K [K02124]
  ppa (FIU93_07590): Inorganic pyrophosphatase [K01507; EC 3.6.1.1]
  ppk (FIU93_23590): Polyphosphate kinase [K00937; EC 2.7.4.1]
  FIU93_08760: Polyphosphate kinase 2 (PPK2) [K22468; EC 2.7.4.34]

Modules complete in this genome:
  Cytochrome c oxidase, cbb3-type (M00156)
  Cytochrome bd ubiquinol oxidase (M00153)
  NADH:quinone oxidoreductase, prokaryotes (M00144)
  Succinate dehydrogenase, prokaryotes (M00149)
  Cytochrome bc1 complex respiratory unit (M00151)
  Cytochrome c oxidase, prokaryotes (M00155)
  Cytochrome o ubiquinol oxidase (M00417)
  F-type ATPase, prokaryotes and chloroplasts (M00157)
